Protein translocation > peroxisome > importomer translocation system
Oryza sativa ssp. japonica, MapMan bin assignment (PLAZA 5.0)

Identifier: 23.4.1
Parent bin: Protein translocation > peroxisome
Child terms with annotated genes: Protein translocation > peroxisome > importomer translocation system > cargo-receptor system (1); Protein translocation > peroxisome > importomer translocation system > cargo-receptor docking complex (5); Protein translocation > peroxisome > importomer translocation system > receptor monoubiquitination system (4); Protein translocation > peroxisome > importomer translocation system > receptor polyubiquitination system (2); Protein translocation > peroxisome > importomer translocation system > receptor export system (2)

Protein translocation > peroxisome > importomer translocation system > cargo-receptor system (1):
LOC4345945

Protein translocation > peroxisome > importomer translocation system > cargo-receptor docking complex (5):
- LOC4334349 (peroxisomal (S)-2-hydroxy-acid oxidase GLO1-like)
- LOC4337525 (peroxisomal membrane protein PEX14)
- LOC4339705 (peroxisomal membrane protein PEX14)
- LOC4342419 (peroxisomal membrane protein 13)
- LOC9268894 (peroxisomal membrane protein PEX14)

Protein translocation > peroxisome > importomer translocation system > receptor monoubiquitination system (4):
- LOC4330074 (protein PEROXIN-4)
- LOC4337087 (peroxisome biogenesis protein 22)
- LOC4337369 (peroxisome biogenesis protein 22)
- LOC4348849 (peroxisome biogenesis protein 12)

Protein translocation > peroxisome > importomer translocation system > receptor polyubiquitination system (2):
LOC4338276, LOC4343871

Protein translocation > peroxisome > importomer translocation system > receptor export system (2):
- LOC4337006 (peroxisomal ATPase PEX6)
- LOC4341980 (protein APEM9)
